Pyrimidine catabolism in Dechlorosoma suillum PS
Subsystem of AGORA2 Dechlorosoma suillum PS, a genome-scale metabolic model of Dechlorosoma suillum PS, version 2.01. It holds 3 reactions and 3 genes.

1. DUTP Diphosphatase, EC 3.6.1.-, 3.6.1.23, 3.6.1.9
   dUTP + Water -> dUMP + proton + Diphosphate  (cytosol)
   Genes: DSUI_RS07495

2. 5-Nucleotidase (dUMP), EC 3.1.3.5, 3.1.3.89
   dUMP + Water -> Deoxyuridine + hydrogenphosphate  (cytosol)
   Genes: DSUI_RS09590

3. P1,P4-Bis(5-nucleosyl)-tetraphosphate nucleotidohydrolase, EC 3.6.1.17
   Water + P1,P4-Bis(5-uridyl) tetraphosphate; UppppU <-> 2 proton + UMP + UTP  (cytosol)
   Genes: DSUI_RS00190

Genes: DSUI_RS07495, DSUI_RS09590, DSUI_RS00190